Organism: Oryza sativa Kitaake
Source: MapMan bin assignment (PLAZA 5.0)

Genes assigned to this bin (2):
- OsKitaake01g482800
- OsKitaake11g045300

MapMan bin: Vesicle trafficking > post-Golgi trafficking > target membrane fusion > membrane fusion complexes > Qc-type SNARE components > SYP6-group component
Identifier: 22.3.5.1.4.2
Parent bin: Vesicle trafficking > post-Golgi trafficking > target membrane fusion > membrane fusion complexes > Qc-type SNARE components
